beta-Lactam resistance - Prevotella bivia
KEGG pathway pbiv01501
Organism: Prevotella bivia (Prokaryotes > Bacteria > Bacteroidota > Prevotella)
The steps and any description are KEGG's general ones. This genome's genes are matched to them by orthology.
Class: Human Diseases > Drug resistance: antimicrobial

[Interactions and regulation (reference wiring, genes placed by orthology)]
* QP022_05885 [penP] inhibits beta-Lactam antibiotics.
* beta-Lactam antibiotics inhibits QP022_00865 [mrcA]/QP022_07580 [mrcA], QP022_00325 [mrdA]/QP022_04530 [mrdA], QP022_02575 [ftsI] and the complex of QP022_10380 [acrA] + QP022_10390 [oprM].
* beta-Lactam antibiotics indirectly activates QP022_00415 [ampG]/QP022_04570 [ampG]/QP022_07635 [ampG].
* beta-Lactam antibiotics activates QP022_03115 [blaR1].
* QP022_03115 [blaR1] inhibits QP022_03120 [blaI].
* QP022_03120 [blaI] represses expression of QP022_05885 [penP].

[Genes]
* QP022_00415: hypothetical protein [K08218]
* QP022_04570: MFS transporter [K08218]
* QP022_07635: MFS transporter [K08218]
* QP022_03115: M56 family metallopeptidase [K02172]
* QP022_03120: BlaI/MecI/CopY family transcriptional regulator [K02171]
* QP022_05885: extended-spectrum class A beta-lactamase CfxA3 [K17836; EC 3.5.2.6]
* QP022_10380: efflux RND transporter periplasmic adaptor subunit [K03585]
* QP022_10390: efflux transporter outer membrane subunit [K18139]
* QP022_00865: transglycosylase domain-containing protein [K05366; EC 2.4.99.28, 3.4.16.4]
* QP022_07580: transglycosylase domain-containing protein [K05366; EC 2.4.99.28, 3.4.16.4]
* QP022_00325: penicillin-binding transpeptidase domain-containing protein [K05515; EC 3.4.16.4]
* QP022_04530: penicillin-binding transpeptidase domain-containing protein [K05515; EC 3.4.16.4]
* QP022_02575: penicillin-binding protein [K03587; EC 3.4.16.4]

[Modules complete in this genome]
* beta-Lactam resistance, Bla system (M00627)
